Arginine and proline metabolism in Acidovorax citrulli (strain AAC00-1)
Subsystem of Path2Models BMID000000140718, a genome-scale metabolic model of Acidovorax citrulli (strain AAC00-1). It holds 57 reactions and 88 genes.
The model assigns no subsystems; reactions are grouped by the KEGG pathway of their KEGG reaction, so a group may be only a fragment of its pathway. Arrows are two-way because the pipeline did not curate directions.

1. L-Glutamate:ammonia ligase (ADP-forming), EC 6.3.1.2
   H(+) + L-glutamine zwitterion + ADP + phosphate <=> NH4(+) + ATP + L-glutamate  (intracellular)
   Genes: Aave_1442 or Aave_4182 or MetaCyc_GI5W_1452_MONOMER
   KEGG R00253

2. L-glutamate:NAD+ oxidoreductase (deaminating), EC 1.4.1.2, 1.4.1.3, 1.4.1.4
   H2O + NAD(+) + L-glutamate <=> H(+) + NADH(2-) + NH4(+) + 2-oxoglutarate  (intracellular)
   Genes: Aave_0188 or Aave_0966 or Aave_1009 or Aave_3888
   KEGG R00243

3. L-Glutamate:NADP+ oxidoreductase (deaminating), EC 1.4.1.13, 1.4.1.2, 1.4.1.3, 1.4.1.4
   H2O + NADP(+) + L-glutamate <=> H(+) + NH4(+) + 2-oxoglutarate + NADPH  (intracellular)
   Genes: Aave_0188 or Aave_0966 or Aave_1009 or Aave_3888 or MetaCyc_GI5W_188_MONOMER or MetaCyc_GI5W_970_MONOMER
   KEGG R00248

4. N2-Acetyl-L-ornithine:2-oxoglutarate aminotransferase, EC 2.6.1.11
   2-oxoglutarate + N(2)-acetyl-L-ornithine zwitterion <=> 2-acetamido-5-oxopentanoate + L-glutamate  (intracellular)
   Genes: Aave_1164 or MetaCyc_GI5W_1168_MONOMER or MetaCyc_GI5W_2516_MONOMER
   KEGG R02283

5. N-acetyl-L-glutamate-5-semialdehyde:NADP+ 5-oxidoreductase (phosphrylating), EC 1.2.1.38
   H(+) + N-acetyl-L-gamma-glutamyl phosphate(3-) + NADPH <=> 2-acetamido-5-oxopentanoate + NADP(+) + phosphate  (intracellular)
   Genes: Aave_4685 or MetaCyc_GI5W_4747_MONOMER
   KEGG R03443

6. (S)-1-pyrroline-5-carboxylate:NADP+ oxidoreductase, EC 1.5.1.12
   2 H2O + (S)-1-pyrroline-5-carboxylate + NADP(+) <=> H(+) + NADPH + L-glutamate  (intracellular)
   Genes: Aave_3321 or MetaCyc_GI5W_3360_MONOMER
   KEGG R00708

7. L-Glutamine amidohydrolase, EC 1.4.1.13, 1.4.7.1, 3.5.1.2, 3.5.1.38, 4.3.3.6, 6.3.5.4, 6.3.5.5
   H2O + L-glutamine zwitterion <=> NH4(+) + L-glutamate  (intracellular)
   Genes: Aave_4182 or Aave_1442 or MetaCyc_GI5W_4229_MONOMER or MetaCyc_GI5W_963_MONOMER or MetaCyc_GI5W_965_MONOMER or MetaCyc_GI5W_2591_MONOMER or MetaCyc_GI5W_2642_MONOMER or MetaCyc_GI5W_2643_MONOMER or MetaCyc_GI5W_3550_MONOMER or MetaCyc_GI5W_970_MONOMER
   KEGG R00256

8. (S)-1-pyrroline-5-carboxylate:NAD+ oxidoreductase, EC 1.5.1.-, 1.5.1.12
   2 H2O + (S)-1-pyrroline-5-carboxylate + NAD(+) <=> H(+) + NADH(2-) + L-glutamate  (intracellular)
   Genes: Aave_3321
   KEGG R00707

9. acetyl-CoA:L-glutamate N-acetyltransferase, EC 2.1.4.1, 2.3.1.1
   H(+) + CoA + N-acetyl-L-glutamate(2-) <=> acetyl-CoA(4-) + L-glutamate  (intracellular)
   Genes: Aave_2553 or Aave_3688 or MetaCyc_GI5W_2585_MONOMER
   KEGG R00259

10. N2-Acetyl-L-ornithine:L-glutamate N-acetyltransferase, EC 2.3.1.35
   L-ornithinium(1+) + N-acetyl-L-glutamate(2-) <=> N(2)-acetyl-L-ornithine zwitterion + L-glutamate  (intracellular)
   Genes: Aave_3688 or Aave_0769 or MetaCyc_GI5W_3732_MONOMER
   KEGG R02282

11. N2-Acetyl-L-ornithine amidohydrolase, EC 3.5.1.14, 3.5.1.16
   H2O + N(2)-acetyl-L-ornithine zwitterion <=> L-ornithinium(1+) + acetate  (intracellular)
   Genes: Aave_0769 or Aave_3688 or MetaCyc_GI5W_1110_MONOMER or MetaCyc_GI5W_1113_MONOMER or MetaCyc_GI5W_771_MONOMER
   KEGG R00669

12. L-Arginine amidinohydrolase, EC 3.5.3.1
   H2O + L-argininium(1+) <=> L-ornithinium(1+) + urea  (intracellular)
   Genes: Aave_0120 or MetaCyc_GI5W_120_MONOMER
   KEGG R00551

13. L-ornithine ammonia-lyase (cyclizing; L-proline-forming), EC 4.3.1.12
   L-ornithinium(1+) <=> L-proline + NH4(+)  (intracellular)
   Genes: Aave_0121 or Aave_0151 or Aave_3400 or MetaCyc_GI5W_121_MONOMER or MetaCyc_GI5W_151_MONOMER or MetaCyc_GI5W_3439_MONOMER
   KEGG R00671

14. Urea amidohydrolase, EC 3.5.1.5
   2 H(+) + urea + H2O <=> CO(2) + 2 NH4(+)  (intracellular)
   Genes: Aave_3526 or Aave_3528 or Aave_3529 or MetaCyc_GI5W_3566_MONOMER or MetaCyc_GI5W_3568_MONOMER or MetaCyc_GI5W_3569_MONOMER
   KEGG R00131

15. L-Proline,2-oxoglutarate:oxygen oxidoreductase (4-hydroxylating), EC 1.14.11.-, 1.14.11.2, 1.14.11.29
   CO(2) + succinate(2-) + trans-4-hydroxy-L-proline zwitterion <=> L-proline + 2-oxoglutarate + dioxygen  (intracellular)
   Genes: Aave_1171
   KEGG R01252

16. L-erythro-4-hydroxyglutamate:2-oxoglutarate aminotransferase, EC 2.6.1.1, 2.6.1.23
   2-oxoglutarate + 4-hydroxy-L-glutamate(1-) <=> L-glutamate + D-4-hydroxy-2-oxoglutarate  (intracellular)
   Genes: Aave_3888
   KEGG R05052

17. D-4-Hydroxy-2-oxoglutarate glyoxylate-lyase, EC 4.1.1.3, 4.1.2.14, 4.1.3.16
   pyruvate + glyoxylate <=> D-4-hydroxy-2-oxoglutarate  (intracellular)
   Genes: Aave_2792
   KEGG R00471

18. D-Aspartate:2-oxoglutarate aminotransferase, EC 2.6.1.21
   4-hydroxy-L-glutamate(1-) + oxaloacetate <=> D-4-hydroxy-2-oxoglutarate + D-aspartate(1-)  (intracellular)
   Genes: Aave_3888
   KEGG R05053

19. L-Glutamate 5-semialdehyde:NAD+ oxidoreductase, EC 1.5.1.12
   H2O + L-glutamic 5-semialdehyde zwitterion + NAD(+) <=> 2 H(+) + NADH(2-) + L-glutamate  (intracellular)
   Genes: Aave_3321
   KEGG R00245

20. ATP:L-glutamate 5-phosphotransferase, EC 2.7.2.11
   ATP + L-glutamate <=> L-gamma-glutamyl phosphate(2-) + ADP  (intracellular)
   Genes: Aave_3672 or MetaCyc_GI5W_3715_MONOMER
   KEGG R00239

21. L-glutamate-5-semialdehyde:NADP+ 5-oxidoreductase (phosphorylating), EC 1.2.1.41
   H(+) + L-gamma-glutamyl phosphate(2-) + NADPH <=> L-glutamic 5-semialdehyde zwitterion + NADP(+) + phosphate  (intracellular)
   Genes: Aave_4545 or MetaCyc_GI5W_4607_MONOMER
   KEGG R03313

22. R03314
   H(+) + H2O + (S)-1-pyrroline-5-carboxylate <=> L-glutamic 5-semialdehyde zwitterion  (intracellular)
   KEGG R03314

23. L-Proline:NADP+ 5-oxidoreductase, EC 1.5.1.2
   2 H(+) + (S)-1-pyrroline-5-carboxylate + NADPH <=> L-proline + NADP(+)  (intracellular)
   Genes: Aave_0601 or Aave_3321 or MetaCyc_GI5W_602_MONOMER
   KEGG R01251

24. trans-4-Hydroxy-L-proline:NADP+ 5-oxidoreductase, EC 1.5.1.12, 1.5.1.2
   H(+) + H(+) + NADPH + 1-pyrroline-3-hydroxy-5-carboxylate <=> NADP(+) + trans-4-hydroxy-L-proline zwitterion  (intracellular)
   Genes: Aave_0601
   KEGG R03293

25. trans-4-Hydroxy-L-proline:NAD+ 5-oxidoreductase, EC 1.5.1.12, 1.5.1.2
   H(+) + H(+) + NADH(2-) + 1-pyrroline-3-hydroxy-5-carboxylate <=> NAD(+) + trans-4-hydroxy-L-proline zwitterion  (intracellular)
   Genes: Aave_0601
   KEGG R03291

26. trans-4-Hydroxy-L-proline:(acceptor) oxidoreductase, EC 1.5.-.-, 1.5.1.12, 1.5.99.8
   H(+) + FADH2 + 1-pyrroline-3-hydroxy-5-carboxylate <=> trans-4-hydroxy-L-proline zwitterion + FAD  (intracellular)
   Genes: Aave_0601
   KEGG R03295

27. L-Proline:NAD+ 5-oxidoreductase, EC 1.5.1.2, 1.5.99.8
   H(+) + H(+) + NADH(2-) + (S)-1-pyrroline-5-carboxylate <=> L-proline + NAD(+)  (intracellular)
   Genes: Aave_0601 or Aave_3321
   KEGG R01248

28. L-1-Pyrroline-3-hydroxy-5-carboxylate:NAD+ oxidoreductase, EC 1.5.1.-, 1.5.1.12
   2 H2O + NAD(+) + 1-pyrroline-3-hydroxy-5-carboxylate <=> H(+) + NADH(2-) + 4-hydroxy-L-glutamate(1-)  (intracellular)
   Genes: Aave_3321 or MetaCyc_GI5W_3360_MONOMER
   KEGG R04444

29. L-1-Pyrroline-3-hydroxy-5-carboxylate:NADP+ oxidoreductase, EC 1.5.1.12
   2 H2O + NADP(+) + 1-pyrroline-3-hydroxy-5-carboxylate <=> H(+) + 4-hydroxy-L-glutamate(1-) + NADPH  (intracellular)
   Genes: Aave_3321
   KEGG R04445

30. L-erythro-4-Hydroxyglutamate:NAD+ oxidoreductase, EC 1.5.1.12, 1.5.99.8
   H2O + L-4-hydroxyglutamate semialdehyde + NAD(+) <=> 2 H(+) + NADH(2-) + 4-hydroxy-L-glutamate(1-)  (intracellular)
   Genes: Aave_3321
   KEGG R05051

31. 4-aminobutanal:NAD+ 1-oxidoreductase, EC 1.2.1.-, 1.2.1.19, 1.2.1.3
   H2O + 4-ammoniobutanal + NAD(+) <=> 2 H(+) + NADH(2-) + 4-aminobutanoate  (intracellular)
   Genes: Aave_2256 or Aave_2664 or Aave_2805 or Aave_3230
   KEGG R02549

32. 4-Aminobutyraldehyde:NAD+ oxidoreductase, EC 1.2.1.3
   H2O + 4-ammoniobutanal + NADP(+) <=> 2 H(+) + 4-aminobutanoate + NADPH  (intracellular)
   Genes: Aave_2256 or Aave_2664 or Aave_2805 or Aave_3230
   KEGG R01986

33. N4-Acetylaminobutanal:NAD+ oxidoreductase, EC 1.2.1.3
   2 H(+) + NADH(2-) + 4-acetamidobutanoate <=> 4-acetamidobutanal + H2O + NAD(+)  (intracellular)
   Genes: Aave_2256 or Aave_2664 or Aave_2805 or Aave_3230 or MetaCyc_GI5W_115_MONOMER or MetaCyc_GI5W_1255_MONOMER or MetaCyc_GI5W_2284_MONOMER or MetaCyc_GI5W_2837_MONOMER or MetaCyc_GI5W_2697_MONOMER or MetaCyc_GI5W_3267_MONOMER
   KEGG R05050

34. N-succinyl-L-glutamate 5-semialdehyde:NAD+ oxidoreductase, EC 1.2.1.71
   2 H(+) + NADH(2-) + N-(3-carboxylatopropanoyl)-L-glutamate(3-) <=> N-succinyl-L-glutamic 5-semialdehyde(2-) + H2O + NAD(+)  (intracellular)
   Genes: MetaCyc_GI5W_115_MONOMER or MetaCyc_GI5W_1255_MONOMER or MetaCyc_GI5W_2284_MONOMER or MetaCyc_GI5W_2837_MONOMER
   KEGG R05049

35. N2-succinyl-L-ornithine:2-oxoglutarate 5-aminotransferase, EC 2.6.1.81
   N(2)-succinyl-L-ornithinate(1-) + 2-oxoglutarate <=> N-succinyl-L-glutamic 5-semialdehyde(2-) + L-glutamate  (intracellular)
   Genes: MetaCyc_GI5W_1168_MONOMER
   KEGG R04217

36. N-succinyl-L-glutamate amidohydrolase, EC 3.5.1.96
   succinate(2-) + L-glutamate <=> N-(3-carboxylatopropanoyl)-L-glutamate(3-) + H2O  (intracellular)
   KEGG R00411

37. L-proline:(acceptor) oxidoreductase, EC 1.5.99.8
   H(+) + AH2 + (S)-1-pyrroline-5-carboxylate <=> L-proline + an oxidized electron acceptor  (intracellular)
   Genes: Aave_3321 or Aave_0601
   KEGG R01253

38. N-(omega)-Hydroxyarginine,NADPH:oxygen oxidoreductase (nitric-oxide-forming), EC 1.14.13.165, 1.14.13.39
   H(+) + 2 H2O + 2 L-citrulline zwitterion + 2 nitric oxide + NADP(+) <=> 2 H(+) + 2 N(omega)-hydroxyarginine + 2 dioxygen + NADPH  (intracellular)
   Genes: MetaCyc_GI5W_3064_MONOMER or MetaCyc_GI5W_4850_MONOMER
   KEGG R00111

39. L-Arginine,NADPH:oxygen oxidoreductase (N-(omega)-hydroxyarginine-forming), EC 1.14.13.165, 1.14.13.39
   H(+) + dioxygen + NADPH + L-argininium(1+) <=> H(+) + N(omega)-hydroxyarginine + H2O + NADP(+)  (intracellular)
   Genes: MetaCyc_GI5W_3064_MONOMER or MetaCyc_GI5W_4850_MONOMER
   KEGG R00558

40. L-Arginine,NADPH:oxygen oxidoreductase (nitric-oxide-forming), EC 1.14.13.165, 1.14.13.39
   4 H2O + 2 L-citrulline zwitterion + 2 nitric oxide + 3 NADP(+) <=> H(+) + 4 dioxygen + 3 NADPH + 2 L-argininium(1+)  (intracellular)
   Genes: MetaCyc_GI5W_3064_MONOMER or MetaCyc_GI5W_4850_MONOMER
   KEGG R00557

41. 2-(Nomega-L-arginino)succinate arginine-lyase (fumarate-forming), EC 4.3.2.1
   L-argininium(1+) + fumarate(2-) <=> (N(omega)-L-arginino)succinate(1-)  (intracellular)
   Genes: Aave_1945 or Aave_1949 or MetaCyc_GI5W_1972_MONOMER or MetaCyc_GI5W_1976_MONOMER
   KEGG R01086

42. L-Citrulline:L-aspartate ligase (AMP-forming), EC 6.3.4.5
   H(+) + diphosphate(3-) + AMP + (N(omega)-L-arginino)succinate(1-) <=> L-citrulline zwitterion + ATP + L-aspartate(1-)  (intracellular)
   Genes: Aave_1856 or MetaCyc_GI5W_1876_MONOMER
   KEGG R01954

43. N-acetyl-L-citrulline amidohydrolase, EC 3.5.1.16, 3.5.1.-
   H2O + N-acetyl-L-citrullinate <=> L-citrulline zwitterion + acetate  (intracellular)
   Genes: Aave_0769 or MetaCyc_GI5W_1110_MONOMER or MetaCyc_GI5W_1113_MONOMER or MetaCyc_GI5W_771_MONOMER
   KEGG R09107

44. Carbamoyl-phosphate:L-ornithine carbamoyltransferase, EC 2.1.3.3
   H(+) + L-citrulline zwitterion + phosphate <=> L-ornithinium(1+) + carbamoyl phosphate(2-)  (intracellular)
   Genes: MetaCyc_GI5W_1167_MONOMER
   KEGG R01398

45. ATP:carbamate phosphotransferase, EC 2.7.2.2
   2 H(+) + carbamoyl phosphate(2-) + ADP <=> CO(2) + NH4(+) + ATP  (intracellular)
   KEGG R00150

46. N2-succinyl-L-arginine iminohydrolase (decarboxylating), EC 2.6.1.69, 3.5.3.23
   2 H(+) + N(2)-(3-carboxylatopropionyl)-L-arginine(1-) + 2 H2O <=> N(2)-succinyl-L-ornithinate(1-) + CO(2) + 2 NH4(+)  (intracellular)
   KEGG R04189

47. S-adenosyl-L-methionine carboxy-lyase [(5-deoxy-5-adenosyl)(3-aminopropyl)methylsulfonium-forming], EC 4.1.1.50
   H(+) + S-adenosyl-L-methionine <=> CO(2) + S-adenosylmethioninaminium  (intracellular)
   Genes: MetaCyc_GI5W_4646_MONOMER
   KEGG R00178

48. S-adenosylmethioninamine:putrescine 3-aminopropyltransferase, EC 2.5.1.16
   H(+) + spermidine(3+) + 5'-S-methyl-5'-thioadenosine <=> putrescine + S-adenosylmethioninaminium  (intracellular)
   Genes: Aave_4736 or MetaCyc_GI5W_4798_MONOMER
   KEGG R01920

49. S-adenosylmethioninamine:spermidine 3-aminopropyltransferase, EC 2.5.1.16, 2.5.1.22
   H(+) + 5'-S-methyl-5'-thioadenosine + spermine(4+) <=> spermidine(3+) + S-adenosylmethioninaminium  (intracellular)
   Genes: Aave_4736
   KEGG R02869

50. urea-1-carboxylate amidohydrolase, EC 3.5.1.54
   3 H(+) + urea-1-carboxylate + H2O <=> 2 CO(2) + 2 NH4(+)  (intracellular)
   Genes: MetaCyc_GI5W_3551_MONOMER
   KEGG R00005

51. Carbon-dioxide:ammonia ligase (ADP-forming,carbamate-phosphorylating), EC 6.3.4.16
   3 H(+) + carbamoyl phosphate(2-) + 2 ADP + phosphate <=> CO(2) + NH4(+) + H2O + 2 ATP  (intracellular)
   Genes: MetaCyc_GI5W_2642_MONOMER or MetaCyc_GI5W_2643_MONOMER or MetaCyc_GI5W_3550_MONOMER
   KEGG R00149

52. 4-Guanidinobutanamide amidohydrolase, EC 3.5.1.4
   H2O + 4-guanidiniumylbutanamide(1+) <=> 4-guanidinobutanoic acid zwitterion + NH4(+)  (intracellular)
   Genes: Aave_0191 or MetaCyc_GI5W_2459_MONOMER or MetaCyc_GI5W_3861_MONOMER or MetaCyc_GI5W_3867_MONOMER or MetaCyc_GI5W_191_MONOMER or MetaCyc_GI5W_852_MONOMER
   KEGG R03180

53. Creatinine iminohydrolase, EC 3.5.4.1, 3.5.4.21
   H(+) + creatinine + H2O <=> NH4(+) + N-methylhydantoin  (intracellular)
   Genes: Aave_3221
   KEGG R02922

54. N2-(D-1,3-dicarboxypropyl)-L-arginine:NADP+ oxidoreductase (L-arginine-forming), EC 1.5.1.19
   H2O + D-nopalinate(1-) + NADP(+) <=> H(+) + 2-oxoglutarate + NADPH + L-argininium(1+)  (intracellular)
   Genes: MetaCyc_GI5W_570_MONOMER
   KEGG R00563

55. Creatine amidinohydrolase, EC 3.5.3.3
   H2O + creatine zwitterion <=> urea + sarcosine  (intracellular)
   KEGG R01566

56. ATP:N-acetyl-L-glutamate 5-phosphotransferase, EC 2.7.2.8
   ATP + N-acetyl-L-glutamate(2-) <=> N-acetyl-L-gamma-glutamyl phosphate(3-) + ADP  (intracellular)
   Genes: Aave_4139 or MetaCyc_GI5W_4186_MONOMER
   KEGG R02649

57. Creatinine amidohydrolase, EC 3.5.2.10
   creatinine + H2O <=> creatine zwitterion  (intracellular)
   Genes: Aave_4444 or MetaCyc_GI5W_4496_MONOMER
   KEGG R01884